A KEGG organism pathway
Organism: Limosilactobacillus reuteri SD2112 (Prokaryotes > Bacteria > Bacilli > Limosilactobacillus)
The steps and any description are KEGG's general ones. This genome's genes are matched to them by orthology.

Interactions and regulation (reference wiring, genes placed by orthology)
* HMPREF0538_21173 [vicK] activates walR by phosphorylation.
* HMPREF0538_22163 [nreC] induces expression of HMPREF0538_22163 [nreC], HMPREF0538_20027 [narG], narH, HMPREF0538_20024 [narJ] and narI.
* Bacitracin is linked to the complex of HMPREF0538_20979 [braE] + HMPREF0538_20978 [braD] (relation type not given).
* HMPREF0538_20240 [arlS] activates arlR by phosphorylation.
* HMPREF0538_21646 [glnL] induces expression of HMPREF0538_21427 [glsA].
* HMPREF0538_20979 [braE] activates HMPREF0538_20977 [braS].
* HMPREF0538_20977 [braS] activates HMPREF0538_20976 [braR] by phosphorylation.
* HMPREF0538_20976 [braR] induces expression of HMPREF0538_20978 [braD] and HMPREF0538_20979 [braE].

Genes
* HMPREF0538_20708: transcriptional regulatory protein, C-terminal domain protein [K07658]
* pstS (HMPREF0538_20707): phosphate binding protein [K02040]
* htrA (HMPREF0538_21177): serine protease do-like HtrA [K04771; EC 3.4.21.107]
* HMPREF0538_21173: putative sensor protein kinase WalK [K07652; EC 2.7.13.3]
* walR (HMPREF0538_21172): transcriptional regulatory protein WalR [K07668]
* dnaA (HMPREF0538_21152): chromosomal replication initiator protein DnaA [K02313]
* HMPREF0538_20979: hypothetical protein [K19084]
* HMPREF0538_20978: ABC transporter, ATP-binding protein [K19083]
* HMPREF0538_20977: ATPase/histidine kinase/DNA gyrase B/HSP90 domain protein [K19081; EC 2.7.13.3]
* HMPREF0538_20976: response regulator receiver domain protein [K19082]
* dltA (HMPREF0538_21431): D-alanine--poly(phosphoribitol) ligase, subunit 1 [K03367; EC 6.1.1.13]
* dltB (HMPREF0538_21430): protein DltB [K03739]
* dltC (HMPREF0538_21429): D-alanine--poly(phosphoribitol) ligase, subunit 2 [K14188; EC 6.1.1.13]
* HMPREF0538_21428: DltD C-terminal domain protein [K03740]
* HMPREF0538_20639: hypothetical protein [K14205; EC 2.3.2.3]
* HMPREF0538_20240: ATPase/histidine kinase/DNA gyrase B/HSP90 domain protein [K18940; EC 2.7.13.3]
* arlR (HMPREF0538_20241): response regulator ArlR [K18941]
* citC (HMPREF0538_20651): [citrate (pro-3S)-lyase] ligase [K01910; EC 6.2.1.22]
* citD (HMPREF0538_20650): citrate lyase acyl carrier protein [K01646]
* citE (HMPREF0538_20649): citrate (pro-3S)-lyase, beta subunit [K01644; EC 4.1.3.34]
* citF (HMPREF0538_20648): citrate lyase, alpha subunit [K01643; EC 2.8.3.10]
* citG (HMPREF0538_20647): triphosphoribosyl-dephospho-CoA synthase CitG [K13927; EC 2.7.7.61, 2.4.2.52]
* HMPREF0538_20652: NAD-dependent malic enzyme [K00027; EC 1.1.1.38]
* HMPREF0538_20752: transporter, major facilitator family protein [K08177]
* HMPREF0538_20027: nitrate reductase, alpha subunit [K00370; EC 1.7.5.1, 1.7.99.-]
* narH (HMPREF0538_20026): nitrate reductase, beta subunit [K00371; EC 1.7.5.1, 1.7.99.-]
* narI (HMPREF0538_20023): respiratory nitrate reductase, gamma subunit [K00374; EC 1.7.5.1, 1.7.99.-]
* HMPREF0538_20024: hypothetical protein [K00373]
* HMPREF0538_22163: putative oxygen regulatory protein NreC [K07696]
* glnA (HMPREF0538_20212): glutamine synthetase, type I [K01915; EC 6.3.1.2]
* HMPREF0538_21197: acetyl-CoA C-acetyltransferase [K00626; EC 2.3.1.9]
* HMPREF0538_21646: YcbB domain protein [K07719]
* HMPREF0538_21427: glutaminase [K01425; EC 3.5.1.2]
* HMPREF0538_20936: transcriptional regulator, AraC family [K07720]
* cydA (HMPREF0538_21732): cytochrome d ubiquinol oxidase, subunit I [K00425; EC 7.1.1.7]
* cydB (HMPREF0538_21733): cytochrome d ubiquinol oxidase, subunit II [K00426; EC 7.1.1.7]
* HMPREF0538_20723: putative low molecular weight protein-tyrosine-phosphatase PtpA [K25307; EC 3.1.3.48]
* HMPREF0538_21421: putative low molecular weight protein-tyrosine-phosphatase PtpA [K25307; EC 3.1.3.48]
* HMPREF0538_20400: UDP-N-acetylglucosamine 2-epimerase [K01791; EC 5.1.3.14]
* HMPREF0538_21518: UDP-N-acetylglucosamine 2-epimerase [K01791; EC 5.1.3.14]

Name of this pathway: Two-component system - Limosilactobacillus reuteri SD2112
KEGG pathway lru02020
Class: Environmental Information Processing > Signal transduction
